sesamin biosynthesis

Organism: Zea mays P39
Source: MaizeGDB_E2P2_P39 E2P2 pathway table (computationally predicted pathway/genome database)

Reactions in order:
1. 4 coniferyl alcohol + dioxygen => 4 coniferyl alcohol radical + 2 H2O (EC 1.10.3.2; RXN-17351)
   enzyme: laccase, encoded by Zm00040ab013080, Zm00040ab014820, Zm00040ab121560, Zm00040ab122910, Zm00040ab135540, Zm00040ab157840, Zm00040ab157850, Zm00040ab158220, Zm00040ab158280, Zm00040ab158290, Zm00040ab159300, Zm00040ab175780, Zm00040ab176920, Zm00040ab179710, Zm00040ab207580, Zm00040ab208470, Zm00040ab271960, Zm00040ab308510, Zm00040ab317160, Zm00040ab331410, Zm00040ab360570, Zm00040ab391370, Zm00040ab392040, Zm00040ab434490, Zm00040ab459590
2. 2 coniferyl alcohol + hydrogen peroxide => 2 coniferyl alcohol radical + 2 H2O (EC 1.11.1.7; RXN-17352)
   enzyme: peroxidase, encoded by Zm00040ab001820, Zm00040ab004690, Zm00040ab010640, Zm00040ab010650, Zm00040ab010660, Zm00040ab019070, Zm00040ab019080, Zm00040ab019100, Zm00040ab021930, Zm00040ab023280, Zm00040ab025430, Zm00040ab027030, Zm00040ab027180, Zm00040ab038960, Zm00040ab045690, Zm00040ab045700, Zm00040ab049980, Zm00040ab055960, Zm00040ab061710, Zm00040ab061720, Zm00040ab072000, Zm00040ab072430, Zm00040ab080980, Zm00040ab081000, Zm00040ab081020, Zm00040ab085880, Zm00040ab088910, Zm00040ab094550, Zm00040ab102550, Zm00040ab109590, Zm00040ab117150, Zm00040ab117160, Zm00040ab117170, Zm00040ab118680, Zm00040ab118690, Zm00040ab125690, Zm00040ab136670, Zm00040ab136990, Zm00040ab138400, Zm00040ab138410, Zm00040ab138420, Zm00040ab139700, Zm00040ab139750, Zm00040ab148620, Zm00040ab150190, Zm00040ab150200, Zm00040ab161290, Zm00040ab167660, Zm00040ab179550, Zm00040ab192840, Zm00040ab208060, Zm00040ab208610, Zm00040ab219060, Zm00040ab221900, Zm00040ab228770, Zm00040ab237370, Zm00040ab239150, Zm00040ab239160, Zm00040ab240030, Zm00040ab241100, Zm00040ab241120, Zm00040ab241130, Zm00040ab241150, Zm00040ab249810, Zm00040ab254880, Zm00040ab254890, Zm00040ab255240, Zm00040ab255260, Zm00040ab257090, Zm00040ab268270, Zm00040ab271180, Zm00040ab278180, Zm00040ab282070, Zm00040ab294180, Zm00040ab299070, Zm00040ab299430, Zm00040ab300560, Zm00040ab300580, Zm00040ab310620, Zm00040ab310630, Zm00040ab317290, Zm00040ab317300, Zm00040ab317310, Zm00040ab317320, Zm00040ab324500, Zm00040ab324530, Zm00040ab324560, Zm00040ab332810, Zm00040ab336340, Zm00040ab336430, Zm00040ab342690, Zm00040ab347030, Zm00040ab350020, Zm00040ab350040, Zm00040ab350060, Zm00040ab350070, Zm00040ab350090, Zm00040ab350100, Zm00040ab351900, Zm00040ab351910, Zm00040ab351930, Zm00040ab351940, Zm00040ab353750, Zm00040ab354520, Zm00040ab354830, Zm00040ab354840, Zm00040ab359880, Zm00040ab362230, Zm00040ab362240, Zm00040ab364070, Zm00040ab371550, Zm00040ab373090, Zm00040ab375830, Zm00040ab378110, Zm00040ab378120, Zm00040ab405500, Zm00040ab405510, Zm00040ab407020, Zm00040ab408250, Zm00040ab408280, Zm00040ab408290, Zm00040ab411320, Zm00040ab415370, Zm00040ab415390, Zm00040ab418360, Zm00040ab419800, Zm00040ab424290, Zm00040ab428360, Zm00040ab436750, Zm00040ab438570, Zm00040ab444320, Zm00040ab444340, Zm00040ab444360, Zm00040ab444370, Zm00040ab444450, Zm00040ab444480, Zm00040ab444490, Zm00040ab444500, Zm00040ab449930, Zm00040ab453380, Zm00040ab459330, Zm00040ab462520
3. 2 coniferyl alcohol radical => (+)-pinoresinol (EC 1.10.3.-; RXN-8677)
   no enzyme is linked to this step in the database
   follows step 1
4. H+ + (+)-pinoresinol + NADPH + dioxygen => (+)-piperitol + NADP+ + 2 H2O (EC 1.14.13; RXN-8695)
   no enzyme is linked to this step in the database
5. H+ + (+)-piperitol + NADPH + dioxygen => (+)-sesamin + NADP+ + 2 H2O (EC 1.14.13; RXN-8696)
   no enzyme is linked to this step in the database
6. 2 (+)-sesamin + dioxygen => 2 (+)-sesamolin (EC 1; RXN-8705)
   no enzyme is linked to this step in the database
7. 2 (+)-piperitol + dioxygen => 2 (+)-sesamolinol (EC 1; RXN-8703)
   no enzyme is linked to this step in the database
   follows step 4
8. 2 (+)-sesamolinol + dioxygen => 2 (+)-sesamolin + 2 H2O (EC 1; RXN-8704)
   no enzyme is linked to this step in the database

Genes (167): Zm00040ab013080, Zm00040ab014820, Zm00040ab121560, Zm00040ab122910, Zm00040ab135540, Zm00040ab157840, Zm00040ab157850, Zm00040ab158220, Zm00040ab158280, Zm00040ab158290, Zm00040ab159300, Zm00040ab175780, Zm00040ab176920, Zm00040ab179710, Zm00040ab207580, Zm00040ab208470, Zm00040ab271960, Zm00040ab308510, Zm00040ab317160, Zm00040ab331410, Zm00040ab360570, Zm00040ab391370, Zm00040ab392040, Zm00040ab434490, Zm00040ab459590, Zm00040ab001820, Zm00040ab004690, Zm00040ab010640, Zm00040ab010650, Zm00040ab010660, Zm00040ab019070, Zm00040ab019080, Zm00040ab019100, Zm00040ab021930, Zm00040ab023280, Zm00040ab025430, Zm00040ab027030, Zm00040ab027180, Zm00040ab038960, Zm00040ab045690, Zm00040ab045700, Zm00040ab049980, Zm00040ab055960, Zm00040ab061710, Zm00040ab061720, Zm00040ab072000, Zm00040ab072430, Zm00040ab080980, Zm00040ab081000, Zm00040ab081020, Zm00040ab085880, Zm00040ab088910, Zm00040ab094550, Zm00040ab102550, Zm00040ab109590, Zm00040ab117150, Zm00040ab117160, Zm00040ab117170, Zm00040ab118680, Zm00040ab118690, Zm00040ab125690, Zm00040ab136670, Zm00040ab136990, Zm00040ab138400, Zm00040ab138410, Zm00040ab138420, Zm00040ab139700, Zm00040ab139750, Zm00040ab148620, Zm00040ab150190, Zm00040ab150200, Zm00040ab161290, Zm00040ab167660, Zm00040ab179550, Zm00040ab192840, Zm00040ab208060, Zm00040ab208610, Zm00040ab219060, Zm00040ab221900, Zm00040ab228770, Zm00040ab237370, Zm00040ab239150, Zm00040ab239160, Zm00040ab240030, Zm00040ab241100, Zm00040ab241120, Zm00040ab241130, Zm00040ab241150, Zm00040ab249810, Zm00040ab254880, Zm00040ab254890, Zm00040ab255240, Zm00040ab255260, Zm00040ab257090, Zm00040ab268270, Zm00040ab271180, Zm00040ab278180, Zm00040ab282070, Zm00040ab294180, Zm00040ab299070, Zm00040ab299430, Zm00040ab300560, Zm00040ab300580, Zm00040ab310620, Zm00040ab310630, Zm00040ab317290, Zm00040ab317300, Zm00040ab317310, Zm00040ab317320, Zm00040ab324500, Zm00040ab324530, Zm00040ab324560, Zm00040ab332810, Zm00040ab336340, Zm00040ab336430, Zm00040ab342690, Zm00040ab347030, Zm00040ab350020, Zm00040ab350040, Zm00040ab350060, Zm00040ab350070, Zm00040ab350090, Zm00040ab350100, Zm00040ab351900, Zm00040ab351910, Zm00040ab351930, Zm00040ab351940, Zm00040ab353750, Zm00040ab354520, Zm00040ab354830, Zm00040ab354840, Zm00040ab359880, Zm00040ab362230, Zm00040ab362240, Zm00040ab364070, Zm00040ab371550, Zm00040ab373090, Zm00040ab375830, Zm00040ab378110, Zm00040ab378120, Zm00040ab405500, Zm00040ab405510, Zm00040ab407020, Zm00040ab408250, Zm00040ab408280, Zm00040ab408290, Zm00040ab411320, Zm00040ab415370, Zm00040ab415390, Zm00040ab418360, Zm00040ab419800, Zm00040ab424290, Zm00040ab428360, Zm00040ab436750, Zm00040ab438570, Zm00040ab444320, Zm00040ab444340, Zm00040ab444360, Zm00040ab444370, Zm00040ab444450, Zm00040ab444480, Zm00040ab444490, Zm00040ab444500, Zm00040ab449930, Zm00040ab453380, Zm00040ab459330, Zm00040ab462520

Identifier: PWY-5469
Pathway class: Lignan Biosynthesis
Linked pathways: (+)-pinoresinol -> matairesinol biosynthesis
Evidence in the reference record: computational

Summary (from the reference record of this pathway):
General background: (+)-Sesamin belongs to the furofuran group of lignans and is widespread among vascular plants. Sesamum indicum is broadly cultivated throughout the world because it contains high amounts of sesame oil in its seeds, a natural product which is highly valued because of its antioxidant properties. It has been found that these properties can be attributed to the furfuran lignans present in this oil such as piperitol, sesamin and sesamolin. There are many biological effects reported that connect to (+)-sesamin and derivatives thereof which are beneficial for humans from the viewpoint of health care. (+)-Sesamin was shown to provide protection against liver damage [PMID 12617602], decreased lipid peroxidation [PMID 14598914] as a result of elevating the concentration of vitamin E [PMID 11983822], and exhibited anti-inflammatory effects [PMID 10966903] and inhibition of vascular superoxide production [PMID 14646174]. About the pathway: All the lignans that are formed during the course of (+)-sesamin biosynthesis can be found in later phases of the seed development but not in leaves or early stages of seed development indicating a narrow window of corresponding biosynthetic activities [PMID 16785429]. The enzymatic activity successively converting (+)-pinoresinol to (+)-piperitol and (+)-sesamin has been identified in microsomes of Sesamum indicum seeds. The enzyme, a cytochrome P450-dependent monooxygenase (CYP81Q1) catalyzes the methylenedioxy bridge formation on different aromatic rings on both ends of (+)-pinoresinol, hence acting as a bifunctional protein [PMID 16785429]. The cloning of the gene and characterization of the enzyme provided insight into the mode of action and dismissed the previously proposed mechanism of two independently acting cytochrome P450's involved in those steps. Alternative routes that circumvent (+)-sesamin and form (+)-sesamolin via (+)-sesamolinol have been proposed but remain to be experimentally verified (Lewis et al. 1999 - Lewis99, Kato et al. 1998 - Kato98).
